Organism: Saccharum spontaneum
Source: MapMan bin assignment (PLAZA 5.0)

Genes assigned to this bin (5):
Sspon.06G0002830-1A, Sspon.06G0002830-2P, Sspon.06G0028480-1C, Sspon.06G0002830-3D, Sspon.06G0002830-1P

MapMan bin: Amino acid metabolism > biosynthesis > aspartate family > aspartate-derived amino acids > methionine > salvage pathway > methylthioadenosine nucleosidase (MTN)
Identifier: 4.1.2.2.6.4.1
Parent bin: Amino acid metabolism > biosynthesis > aspartate family > aspartate-derived amino acids > methionine > salvage pathway
